Pathogenic Escherichia coli infection - Klebsiella michiganensis E718
KEGG pathway koe05130
Organism: Klebsiella michiganensis E718 (Prokaryotes > Bacteria > Enterobacteria > Klebsiella)
Projected from a reference pathway through KEGG orthologs, so not all of it need apply to this organism.
Class: Human Diseases > Infectious disease: bacterial

Enteropathogenic E. coli (EPEC) and enterohemorrhagic E. coli (EHEC) are closely related pathogenic strains of Escherichia coli. The hallmark of EPEC/EHEC infections is induction of attaching and effacing (A/E) lesions that damage intestinal epithelial cells. The capacity to form A/E lesions is encoded mainly by the locus of enterocyte effacement (LEE) pathogenicity island. Tir, Map, EspF, EspG are known LEE-encoded effector proteins secreted via the type III secretion system, which is also LEE-encoded, into the host cell. EPEC and EHEC Tir's link the extracellular bacterium to the cell cytoskeleton. Map and EspF are involved in mitochondrion membrane permeabilization. EspG interacts with tubulins and stimulates microtubule destabilization. LEE-encoded adhesin or intimin (Eae) is exported via the general secretory pathway to the periplasm, where it is inserted into the outer membrane. In addition to Tir, two potential host cell-carried intimin receptors, beta1 integrin (ITGB1) and nucleolin (NCL), have so far been identified. The distinguishing feature of EHEC is the elaboration of Shiga-like toxin (Stx). Stx cleaves ribosomal RNA, thereby disrupting protein synthesis and killing the intoxicated epithelial or endothelial cells.

[Genes]
* A225_2452: NAD-dependent glyceraldehyde-3-phosphate dehydrogenase [K00134; EC 1.2.1.12]
* A225_2744: NAD-dependent glyceraldehyde-3-phosphate dehydrogenase [K00134; EC 1.2.1.12]
* A225_2778: NAD-dependent glyceraldehyde-3-phosphate dehydrogenase [K00134; EC 1.2.1.12]
